AMP biosynthesis via salvage pathway in Solemya velesiana gill symbiont

Class: Purine metabolism. Proteins placed by automatic annotation (unreviewed entries).

Sub-pathway: AMP from ADP
Step 1 of 1: adenylate kinase (EC 2.7.4.3). Genes: adk (BOW51_08085, A0A1T2KTW5), adk (BOW51_07365, A0A1T2KUK6)
  AMP + ATP = 2 ADP [RHEA:12973]
